# Vesicle trafficking > post-Golgi trafficking > target membrane fusion > membrane fusion complexes > Qb-type SNARE components > GOS-group component

Organism: Trochodendron aralioides
Source: MapMan bin assignment (PLAZA 5.0)

Genes assigned to this bin (7):
TAR636G0026, TAR625G0574, TAR629G2471, TAR636G1457, TAR371G0271, TAR371G0527, TAR375G0883

Identifier: 22.3.5.1.2.3
Parent bin: Vesicle trafficking > post-Golgi trafficking > target membrane fusion > membrane fusion complexes > Qb-type SNARE components
